Organism: Candidatus Termititenax persephonae. Proteins placed by automatic annotation (unreviewed entries).

Other members. Genes: hacA (NO2_0461, A0A388TGQ7)

Pathway: tricarboxylic acid cycle (carbohydrate metabolism) in Candidatus Termititenax persephonae.
